Organism: Cenchrus purpureus
Source: MapMan bin assignment (PLAZA 5.0)

Genes assigned to this bin (3):
- GWHGAORA015717
- GWHGAORA057043
- GWHGAORA058699

MapMan bin: Multi-process regulation > UPR (Unfolded Protein Response) signalling > IRE1-bZIP60 pathway > transcription factor (bZIP60)
Identifier: 27.11.1.2
Parent bin: Multi-process regulation > UPR (Unfolded Protein Response) signalling > IRE1-bZIP60 pathway
